Dnajc8
Organism: Mus musculus (translated from human by orthology)
Evidence: text mining, prediction, high-throughput screens or automatic expansion of pathway diagrams; not curated as such by hand
Identifier: Q6NZB0
Protein name: DnaJ homolog subfamily C member 8

Text-mined or predicted regulation:
- E2f1 (Transcription factor E2F1) regulates transcription of Dnajc8 [PAZAR, DoRothEA confidence D; PMID 21310950]
- Transcription factors without a cited paper, each regulates transcription of Dnajc8: Atf3, Max, Nfe2, Usf1, Usf2 [ENCODE-proximal]; Ctcf, Ets1, Fos, Runx1, Stat1 [PAZAR, DoRothEA confidence D]; Mitf [HOCOMOCO, PAZAR, DoRothEA confidence C]; Terf2 [ReMap, DoRothEA confidence D]